Organism: Citrus clementina
Source: MapMan bin assignment (PLAZA 5.0)

Deoxyhypusine synthase (1):
LOC18055673

Deoxyhypusine hydroxylase (1):
LOC18046800

MapMan bin: Protein biosynthesis > translation elongation > eEF5 poly-P/G elongation factor activity > regulatory eEF5 hypusination
Identifier: 17.5.3.2
Parent bin: Protein biosynthesis > translation elongation > eEF5 poly-P/G elongation factor activity
Child terms with annotated genes: Protein biosynthesis > translation elongation > eEF5 poly-P/G elongation factor activity > regulatory eEF5 hypusination > deoxyhypusine synthase (1); Protein biosynthesis > translation elongation > eEF5 poly-P/G elongation factor activity > regulatory eEF5 hypusination > deoxyhypusine hydroxylase (1)
